Chlorella Ohadii GEM (fayazsoleymani/c_ohadii_GEM): chorismate biosynthesis from 3-dehydroquinate
Organism: Chlorella ohadii
5 reactions and 6 genes.
The model file names no subsystems; reactions are grouped by the subsystem or pathway that their identifiers have in BiGG, VMH, KEGG or MetaCyc, so a group may be only a fragment of its pathway.

- ATP + shikimate => ADP + H+ + shikimate 3-phosphate in the mitochondrion. shikimate kinase (EC 2.7.1.71), encoded by KAI7842376.1. KEGG R02412.
- shikimate 3-phosphate [mitochondrion] + phosphoenolpyruvate [mitochondrion] => pmet_2.5.1.19-RXN [0]. 5-enolpyruvoylshikimate-3-phosphate synthase;3-phosphoshikimate 1-carboxyvinyltransferase_mitochondrion (EC 2.5.1.19), encoded by KAI7840049.1 or KAI7839611.1. KEGG R03460.
- 3-dehydroquinate [cytoplasm] + 4.7388e-06 prot_KAI7844367.1 [0] => 3-dehydroshikimate [cytoplasm] + H2O [cytoplasm]. dehydroquinate dehydratase;3-dehydroquinate dehydratase (EC 4.2.1.10), encoded by KAI7844252.1. KEGG R03084.
- 3-dehydroshikimate [cytoplasm] + NADPH [cytoplasm] + H+ [cytoplasm] + 7.40621e-06 prot_KAI7837013.1 [0] => NADP+ [cytoplasm] + shikimate [cytoplasm]. shikimate dehydrogenase;shikimate 5-dehydrogenase (EC 1.1.1.25), encoded by KAI7844252.1. KEGG R02413.
- 5-enolpyruvoyl-shikimate 3-phosphate => phosphate + chorismate in the mitochondrion. chorismate synthase (EC 4.2.3.5), encoded by KAI7836348.1 or KAI7836349.1. KEGG R01714.

Genes: KAI7842376.1, KAI7844252.1, KAI7836348.1, KAI7836349.1, KAI7840049.1, KAI7839611.1